EMBL GEMs Leptospira licerasiae serovar Varillal str VAR 010: Murein Biosynthesis
Organism: Leptospira licerasiae serovar Varillal str VAR 010
9 reactions and 7 genes.
The model file names no subsystems; reactions are grouped by the subsystem or pathway that their identifiers have in BiGG, VMH, KEGG or MetaCyc, so a group may be only a fragment of its pathway.

1. Murein D,D-carboxypeptidase (murein5p3p) (periplasm), EC 3.4.16.4
   H2O + Two linked disacharide pentapeptide and tripeptide murein units (uncrosslinked, middle of chain) => D-Alanine + Two linked disacharide tetrapeptide and tripeptide murein units (uncrosslinked, middle of chain)  (periplasm)

2. Murein polymerizing transglycosylase
   2 Undecaprenyl-diphospho-N-acetylmuramoyl-(N-acetylglucosamine)-L-ala-D-glu-meso-2,6-diaminopimeloyl-D-ala-D-ala [cytosol] => 2 H+ [cytosol] + 2 Undecaprenyl diphosphate [cytosol] + Two linked disacharide pentapeptide murein units (uncrosslinked, middle of chain) [periplasm]
   Genes: WP_008591305.1 or WP_008593235.1 or WP_008593834.1 or WP_008594012.1 or WP_008597371.1 or (WP_008591305.1 and WP_008592160.1)

3. Murein crosslinking transpeptidase 1A:(A2pm->D-ala) (periplasm)
   Two linked disacharide pentapeptide murein units (uncrosslinked, middle of chain) => D-Alanine + Two disacharide linked murein units, pentapeptide crosslinked tetrapeptide (A2pm->D-ala) (middle of chain)  (periplasm)
   Genes: WP_008591305.1 or WP_008593658.1 or WP_008597371.1

4. Murein D,D-carboxypeptidase (murein5px4p) (periplasm), EC 3.4.16.4
   H2O + Two disacharide linked murein units, pentapeptide crosslinked tetrapeptide (A2pm->D-ala) (middle of chain) => D-Alanine + Two disacharide linked murein units, tetrapeptide corsslinked tetrapeptide (A2pm->D-ala) (middle of chain)  (periplasm)

5. Murein crosslinking transpeptidase 1B:(A2pm->A2pm) (periplasm)
   Two linked disacharide pentapeptide murein units (uncrosslinked, middle of chain) => D-Alanyl-D-alanine + Two disacharide linked murein units, pentapeptide corsslinked tripeptide (A2pm->A2pm) (middle of chain)  (periplasm)
   Genes: WP_008591305.1 or WP_008593658.1 or WP_008597371.1

6. Murein L,D-carboxypeptidase (murein5px3p) (periplasm), EC 3.4.17.13
   H2O + Two disacharide linked murein units, pentapeptide corsslinked tripeptide (A2pm->A2pm) (middle of chain) => D-Alanyl-D-alanine + Two disacharide linked murein units, tripeptide crosslinked tripeptide (A2pm->A2pm) (middle of chain)  (periplasm)

7. Murein polymerizing transglycosylase 2 (three linked units)
   Undecaprenyl-diphospho-N-acetylmuramoyl-(N-acetylglucosamine)-L-ala-D-glu-meso-2,6-diaminopimeloyl-D-ala-D-ala [cytosol] + Two linked disacharide pentapeptide murein units (uncrosslinked, middle of chain) [periplasm] => H+ [cytosol] + Undecaprenyl diphosphate [cytosol] + Three linked disacharide pentapeptide murein units (uncrosslinked, middle of chain) [periplasm]
   Genes: WP_008591305.1 or WP_008597371.1 or (WP_008591305.1 and WP_008592160.1)

8. Murein crosslinking transpeptidase 1A:(A2pm->D-ala) (periplasm)
   Three linked disacharide pentapeptide murein units (uncrosslinked, middle of chain) => 2 D-Alanine + Three disacharide linked murein units (pentapeptide crosslinked tetrapeptide (A2pm->D-ala) tetrapeptide corsslinked tetrapeptide (A2pm->D-ala)) (middle of chain)  (periplasm)
   Genes: WP_008591305.1 or WP_008593658.1 or WP_008597371.1

9. Murein D,D-carboxypeptidase (murein5px4px4p) (periplasm), EC 3.4.16.4
   H2O + Three disacharide linked murein units (pentapeptide crosslinked tetrapeptide (A2pm->D-ala) tetrapeptide corsslinked tetrapeptide (A2pm->D-ala)) (middle of chain) => D-Alanine + Three disacharide linked murein units (tetrapeptide crosslinked tetrapeptide (A2pm->D-ala) & tetrapeptide corsslinked tetrapeptide (A2pm->D-ala)) (middle of chain)  (periplasm)

Genes: WP_008591305.1, WP_008593658.1, WP_008597371.1, WP_008593235.1, WP_008593834.1, WP_008594012.1, WP_008592160.1